Glycine, serine, alanine, and threonine metabolism in Solimonas aquatica DSM 25927
Subsystem of EMBL GEMs Solimonas aquatica DSM 25927, a genome-scale metabolic model of Solimonas aquatica DSM 25927. It holds 3 reactions and 2 genes.
The model file names no subsystems; reactions are grouped by the subsystem or pathway that their identifiers have in BiGG, VMH, KEGG or MetaCyc, so a group may be only a fragment of its pathway.

- L-Homoserine + NAD+ <-> L-Aspartate 4-semialdehyde + H+ + NADH in the cytosol. HSDx (EC 1.1.1.3), encoded by WP_093281240.1.
- L-Allo-threonine -> Acetaldehyde + Glycine in the cytosol. L-allo-Threonine Aldolase (EC 4.1.2.5), encoded by WP_093288764.1.
- L-Threonine -> Acetaldehyde + Glycine in the cytosol. Threonine aldolase (EC 4.1.2.5), encoded by WP_093288764.1.